Pathway: O-Antigen nucleotide sugar biosynthesis - Pontibacter korlensis
KEGG pathway pko00541
Organism: Pontibacter korlensis (Prokaryotes > Bacteria > Bacteroidota > Pontibacter)
The steps and any description are KEGG's general ones. This genome's genes are matched to them by orthology.
Class: Metabolism > Glycan biosynthesis and metabolism

The O-antigen is a repetitive glycan polymer with a repeat unit of two to six sugar residues, and comprises the outermost and immunogenic domain of the lipopolysaccharide (map00540). Most of the sugar residues are derived from nucleotide sugars and the genes for their biosynthesis seem to be well conserved among Gram-negative bacterial species. They include UDP-sugars synthesized from Glc-1P via UDP-Glc or from GlcNAc-1P via UDP-GlcNAc, GDP-sugars synthesized from Fru-6P via GDP-Man, and dTDP-sugars and CDP-sugars synthesized from Glc-1P via dTDP-Glc and CDP-Glc, respectively. CMP-sugars are also synthesized from UDP-GlcNAc. The O-antigen nucleotide sugar biosynthesis genes often form gene clusters with glycosyltransferase genes and other processing genes such as for translocation and polymerization.

ADP-LDmanHep biosynthesis, sedoheptulose-7P => ADP-LDmanHep (module M00064, complete in this genome):
1) Sedoheptulose 7-phosphate <=> D-glycero-beta-D-manno-Heptose 7-phosphate (R05645, EC 5.3.1.28). Catalysed by D-sedoheptulose 7-phosphate isomerase: PKOR_04135.
2) D-glycero-beta-D-manno-Heptose 7-phosphate => D-glycero-beta-D-manno-Heptose 1,7-bisphosphate. ATP + D-glycero-beta-D-manno-Heptose 7-phosphate <=> ADP + D-glycero-beta-D-manno-Heptose 1,7-bisphosphate (R05646, EC 2.7.1.167). Catalysed by D-glycero-beta-D-manno-heptose-7-phosphate kinase: PKOR_10820.
3) D-glycero-beta-D-manno-Heptose 1,7-bisphosphate => D-glycero-beta-D-manno-Heptose 1-phosphate. D-glycero-beta-D-manno-Heptose 1,7-bisphosphate + H2O <=> D-glycero-beta-D-manno-Heptose 1-phosphate + Orthophosphate (R05647, EC 3.1.3.82). Catalysed by D-glycero-D-manno-heptose 1,7-bisphosphate phosphatase: PKOR_11310.
4) D-glycero-beta-D-manno-Heptose 1-phosphate => ADP-D-glycero-beta-D-manno-heptose. ATP + D-glycero-beta-D-manno-Heptose 1-phosphate <=> Diphosphate + ADP-D-glycero-beta-D-manno-heptose (R05644, EC 2.7.7.70). Catalysed by D-glycero-beta-D-manno-heptose 1-phosphate adenylyltransferase: PKOR_06680.
5) ADP-D-glycero-beta-D-manno-heptose <=> ADP-L-glycero-beta-D-manno-heptose (R05176, EC 5.1.3.20). Catalysed by ADP-L-glycero-D-manno-heptose 6-epimerase: PKOR_11095.

CMP-KDO biosynthesis, ribulose-5P => CMP-KDO (module M00063, complete in this genome):
1) D-Ribulose 5-phosphate <=> D-Arabinose 5-phosphate. D-Arabinose 5-phosphate <=> D-Ribulose 5-phosphate (R01530, EC 5.3.1.13). Catalysed by arabinose-5-phosphate isomerase: PKOR_09215.
2) D-Arabinose 5-phosphate => 3-Deoxy-D-manno-octulosonate 8-phosphate. 3-Deoxy-D-manno-octulosonate 8-phosphate + Orthophosphate <=> Phosphoenolpyruvate + D-Arabinose 5-phosphate + H2O (R03254, EC 2.5.1.55). Catalysed by 2-dehydro-3-deoxyphosphooctonate aldolase (KDO 8-P synthase): PKOR_17025.
3) 3-Deoxy-D-manno-octulosonate 8-phosphate => 3-Deoxy-D-manno-octulosonate. 3-Deoxy-D-manno-octulosonate 8-phosphate + H2O <=> 3-Deoxy-D-manno-octulosonate + Orthophosphate (R03350, EC 3.1.3.45). Catalysed by 3-deoxy-D-manno-octulosonate 8-phosphate phosphatase (KDO 8-P phosphatase): PKOR_07755.
4) 3-Deoxy-D-manno-octulosonate => CMP-3-deoxy-D-manno-octulosonate. CTP + 3-Deoxy-D-manno-octulosonate <=> Diphosphate + CMP-3-deoxy-D-manno-octulosonate (R03351, EC 2.7.7.38). Catalysed by 3-deoxy-manno-octulosonate cytidylyltransferase (CMP-KDO synthetase): PKOR_14675.

dTDP-L-Rha biosynthesis, Glc-1P => dTDP-L-Rha (module M00793, complete in this genome):
1) D-Glucose 1-phosphate => dTDP-glucose. dTTP + D-Glucose 1-phosphate <=> Diphosphate + dTDP-glucose (R02328, EC 2.7.7.24). Catalysed by glucose-1-phosphate thymidylyltransferase: PKOR_00870, PKOR_03885, PKOR_05605, PKOR_06985.
2) dTDP-glucose => dTDP-4-oxo-6-deoxy-D-glucose. dTDP-glucose <=> dTDP-4-oxo-6-deoxy-D-glucose + H2O (R06513, EC 4.2.1.46). Catalysed by dTDP-glucose 4,6-dehydratase: PKOR_00875, PKOR_02345, PKOR_06975.
3) dTDP-4-oxo-6-deoxy-D-glucose <=> dTDP-4-dehydro-beta-L-rhamnose (R06514, EC 5.1.3.13). Catalysed by dTDP-4-dehydrorhamnose 3,5-epimerase: PKOR_04945, PKOR_13345.
4) dTDP-4-dehydro-beta-L-rhamnose => dTDP-L-rhamnose. dTDP-L-rhamnose + NADP+ <=> dTDP-4-dehydro-beta-L-rhamnose + NADPH + H+ (R02777, EC 1.1.1.133). Catalysed by dTDP-4-dehydrorhamnose reductase: PKOR_09030.

UDP-GalNAcA biosynthesis, UDP-GlcNAc => UDP-GalNAcA (module M01036, complete in this genome):
1) UDP-N-acetyl-alpha-D-glucosamine => UDP-N-acetyl-2-amino-2-deoxy-D-glucuronate. UDP-N-acetyl-alpha-D-glucosamine + 2 NAD+ + H2O <=> UDP-N-acetyl-2-amino-2-deoxy-D-glucuronate + 2 NADH + 2 H+ (R00421, EC 1.1.1.136). Catalysed by UDP-N-acetyl-D-glucosamine/UDP-N-acetyl-D-galactosamine dehydrogenase: PKOR_00880, PKOR_06965.
2) UDP-N-acetyl-2-amino-2-deoxy-D-glucuronate <=> UDP-N-acetyl-D-galactosaminuronic acid (R08706, EC 5.1.3.45). Catalysed by UDP-N-acetylglucosamine/UDP-N-acetyl-alpha-D-glucosaminouronate 4-epimerase: PKOR_06980.
3) From the substrate of step 1: UDP-N-acetyl-alpha-D-glucosamine <=> UDP-N-acetyl-D-galactosamine (R00418, EC 5.1.3.7). Catalysed by UDP-N-acetylglucosamine/UDP-N-acetyl-alpha-D-glucosaminouronate 4-epimerase: PKOR_06980.
4) UDP-N-acetyl-D-galactosamine => UDP-N-acetyl-D-galactosaminuronic acid. UDP-N-acetyl-D-galactosamine + 2 NAD+ + H2O <=> UDP-N-acetyl-D-galactosaminuronic acid + 2 NADH + 2 H+ (R06894, EC 1.1.1.-). Catalysed by UDP-N-acetyl-D-glucosamine/UDP-N-acetyl-D-galactosamine dehydrogenase: PKOR_00880, PKOR_06965.

GDP-L-Fuc biosynthesis, GDP-Man => GDP-L-Fuc (module M01016, complete in this genome):
1) GDP-mannose => GDP-4-dehydro-6-deoxy-D-mannose. GDP-mannose <=> GDP-4-dehydro-6-deoxy-D-mannose + H2O (R00888, EC 4.2.1.47). Catalysed by GDPmannose 4,6-dehydratase: PKOR_00675, PKOR_18855.
2) GDP-4-dehydro-6-deoxy-D-mannose => GDP-L-fucose. GDP-L-fucose + NADP+ <=> GDP-4-dehydro-6-deoxy-D-mannose + NADPH + H+ (R05692, EC 1.1.1.271). Catalysed by GDP-L-fucose synthase: PKOR_00680, PKOR_18860.

GDP-DDmanHep biosynthesis, sedoheptulose-7P => GDP-DDmanHep (module M01028, partly present):
1) Sedoheptulose 7-phosphate <=> D-glycero-alpha-D-manno-Heptose 7-phosphate (R09769, EC 5.3.1.28). Catalysed by D-sedoheptulose 7-phosphate isomerase: PKOR_04135.
2) D-glycero-alpha-D-manno-Heptose 7-phosphate => D-glycero-alpha-D-manno-Heptose 1,7-bisphosphate. Reaction R09770. No gene is listed for this step.
3) D-glycero-alpha-D-manno-Heptose 1,7-bisphosphate => D-glycero-alpha-D-manno-Heptose 1-phosphate. D-glycero-alpha-D-manno-Heptose 1,7-bisphosphate + H2O <=> D-glycero-alpha-D-manno-Heptose 1-phosphate + Orthophosphate (R09771, EC 3.1.3.83). Catalysed by D-glycero-D-manno-heptose 1,7-bisphosphate phosphatase: PKOR_11310.
4) D-glycero-alpha-D-manno-Heptose 1-phosphate => GDP-D-glycero-alpha-D-manno-heptose. Reaction R09772. No gene is listed for this step.

Further reactions:
  UDP-N-acetyl-alpha-D-glucosamine => UDP-2-acetamido-2,6-dideoxy-beta-L-arabino-hexos-4-ulose. UDP-N-acetyl-alpha-D-glucosamine <=> UDP-2-acetamido-2,6-dideoxy-beta-L-arabino-hexos-4-ulose + H2O (R09697, EC 4.2.1.115). Catalysed by UDP-N-acetylglucosamine 4,6-dehydratase: PKOR_19535.
  UDP-glucose => UDP-glucuronate. UDP-glucose + H2O + 2 NAD+ <=> UDP-glucuronate + 2 NADH + 2 H+ (R00286, EC 1.1.1.22). Catalysed by UDPglucose 6-dehydrogenase: PKOR_00740, PKOR_02350.
  Pseudaminic acid => CMP-pseudaminic acid. Pseudaminic acid + CTP <=> CMP-pseudaminic acid + Diphosphate (R09843, EC 2.7.7.81). Catalysed by pseudaminic acid cytidylyltransferase: PKOR_19545.
  D-Glucose 1-phosphate <=> CDP-glucose. CTP + D-Glucose 1-phosphate <=> Diphosphate + CDP-glucose (R00956, EC 2.7.7.33). Catalysed by glucose-1-phosphate cytidylyltransferase: PKOR_13335.
  CDP-3,6-dideoxy-D-glucose <=> CDP-3,6-dideoxy-D-mannose (R04266, EC 5.1.3.10). Catalysed by CDP-paratose 2-epimerase: PKOR_00265.
  UDP-2-acetamido-2-deoxy-alpha-D-ribo-hex-3-uluronate => UDP-2-acetamido-3-amino-2,3-dideoxy-alpha-D-glucuronate. UDP-2-acetamido-2-deoxy-alpha-D-ribo-hex-3-uluronate + L-Glutamate <=> UDP-2-acetamido-3-amino-2,3-dideoxy-alpha-D-glucuronate + 2-Oxoglutarate (R10141, EC 2.6.1.98). Catalysed by UDP-2-acetamido-2-deoxy-ribo-hexuluronate aminotransferase: PKOR_19570.
  D-Mannose 1-phosphate <=> GDP-mannose. GTP + D-Mannose 1-phosphate <=> Diphosphate + GDP-mannose (R00885, EC 2.7.7.13). Catalysed by mannose-1-phosphate guanylyltransferase: PKOR_00735, PKOR_09210.

Compounds on the reference map, across all species:
UDP-glucose; UDP-N-acetyl-alpha-D-glucosamine; UDP-alpha-D-galactose; D-Fructose 6-phosphate; GDP-mannose; D-Glucose 1-phosphate; CMP-N-acetylneuraminate; UDP-glucuronate; UDP-N-acetyl-D-galactosamine; N-Acetylneuraminate; D-Mannose 6-phosphate; GDP-L-fucose; CDP-glucose; UDP-D-galacturonate; D-Mannose 1-phosphate; N-Acetyl-D-mannosamine; dTDP-4-dehydro-beta-L-rhamnose; dTDP-glucose; UDP-N-acetyl-D-mannosamine; CDP-4-dehydro-6-deoxy-D-glucose; GDP-4-dehydro-6-deoxy-D-mannose; CDP-abequose; UDP-L-iduronate; GDP-6-deoxy-D-talose; GDP-6-deoxy-D-mannose; dTDP-6-deoxy-beta-L-talose; dTDP-L-rhamnose; CDP-3,6-dideoxy-D-glucose; CDP-3,6-dideoxy-D-mannose; UDP-alpha-D-galactofuranose; dTDP-4-amino-4,6-dideoxy-D-glucose; CDP-4-dehydro-3,6-dideoxy-D-glucose; dTDP-4-amino-4,6-dideoxy-D-galactose; N-Acetyl-alpha-D-glucosamine 1-phosphate; UDP-N-acetyl-2-amino-2-deoxy-D-glucuronate; UDP-2-acetamido-4-dehydro-2,6-dideoxyglucose; UDP-2-acetamido-4-amino-2,4,6-trideoxy-alpha-D-glucose; dTDP-4-acetamido-4,6-dideoxy-D-glucose; UDP-N-acetyl-D-mannosaminouronate; dTDP-D-fucose; dTDP-4-oxo-6-deoxy-D-glucose; dTDP-3-oxo-6-deoxy-D-glucose; dTDP-3-amino-3,6-dideoxy-D-glucose; UDP-N-acetyl-D-galactosaminuronic acid; CDP-4-dehydro-3,6-dideoxy-D-glucose epimer; CDP-ascarylose; UDP-2,3-diacetamido-2,3-dideoxy-alpha-D-glucuronate; UDP-2,3-diacetamido-2,3-dideoxy-alpha-D-mannuronate; UDP-2-acetamido-2,6-dideoxy-beta-L-arabino-hexos-4-ulose; dTDP-3-amino-3,6-dideoxy-alpha-D-galactopyranose; dTDP-3-dehydro-6-deoxy-alpha-D-galactopyranose; UDP-4-amino-4,6-dideoxy-N-acetyl-beta-L-altrosamine; UDP-2,4-bis(acetamido)-2,4,6-trideoxy-beta-L-altropyranose; 2,4-Bis(acetamido)-2,4,6-trideoxy-beta-L-altropyranose; Pseudaminic acid; CMP-pseudaminic acid; dTDP-3-acetamido-3,6-dideoxy-alpha-D-galactopyranose; UDP-2-acetamido-3-amino-2,3-dideoxy-alpha-D-glucuronate; UDP-2-acetamido-2-deoxy-alpha-D-ribo-hex-3-uluronate; dTDP-4-acetamido-4,6-dideoxy-alpha-D-galactose; GDP-4-dehydro-3,6-dideoxy-alpha-D-mannose; GDP-beta-L-colitose; GDP-4-amino-4,6-dideoxy-alpha-D-mannose; GDP-4-acetamido-4,6-dideoxy-alpha-D-mannose; dTDP-alpha-D-fucofuranose; UDP-2-acetamido-2,6-dideoxy-beta-L-talose; UDP-2-acetamido-2,6-dideoxy-beta-L-lyxo-4-hexulose; UDP-N-acetyl-beta-L-fucosamine; UDP-2-acetamido-2-deoxy-alpha-D-galacturonamide; UDP-2,3-dideoxy-2-acetamido-3-acetamidino-alpha-D-mannuronic acid; UDP-2-acetamido-4-(D-alanylamino)-2,4,6-trideoxy-alpha-D-glucopyranose; UDP-2-acetamido-4-(D-alanylamino)-2,4,6-trideoxy-alpha-D-mannopyranose; 2-Acetamido-4-(D-alanylamino)-2,4,6-trideoxy-D-mannopyranose; 5-N-Acetyl-7-N-(D-alanyl)-legionaminic acid; CMP-5-N-acetyl-7-N-(D-alanyl)-legionaminic acid; UDP-2,4-diacetamido-2,4,6-trideoxy-beta-L-idose; UDP-2,4-diacetamido-2,4,6-trideoxy-beta-L-gulose; 2,4-Diacetamido-2,4,6-trideoxy-beta-L-gulose; 5,7-Diacetamido-3,5,7,9-tetradeoxy-L-glycero-D-galacto-non-2-ulosonic acid; CMP-5,7-diacetamido-3,5,7,9-tetradeoxy-L-glycero-D-galacto-non-2-ulosonic acid; dTDP-3-acetamido-3,6-dideoxy-alpha-D-glucose; UDP-2-acetamido-2,6-dideoxy-beta-L-mannose; UDP-2-acetamido-2,6-dideoxy-beta-L-glucose; UDP-2-acetamido-2,6-dideoxy-alpha-D-galactose; UDP-2-acetamido-2,6-dideoxy-alpha-D-glucose; UDP-2,6-dideoxy-2-acetamidino-beta-L-galactose; UDP-4-amino-4,6-dideoxy-N-acetyl-beta-L-idosamine; GDP-N-formyl-alpha-D-perosamine; UDP-2-acetamido-4-amino-2,4,6-trideoxy-D-galactose; UDP-2-acetamido-2-deoxy-L-altruronic acid

Modules complete in this genome:
  CMP-KDO biosynthesis, ribulose-5P => CMP-KDO (M00063)
  ADP-LDmanHep biosynthesis, sedoheptulose-7P => ADP-LDmanHep (M00064)
  dTDP-L-Rha biosynthesis, Glc-1P => dTDP-L-Rha (M00793)
  GDP-L-Fuc biosynthesis, GDP-Man => GDP-L-Fuc (M01016)
  UDP-GalNAcA biosynthesis, UDP-GlcNAc => UDP-GalNAcA (M01036)
  GDP-D-Rha4N biosynthesis, Fru-6P => GDP-D-Rha4N (M01006)

Related pathways:
  Amino sugar and nucleotide sugar metabolism
